Glycosylphosphatidylinositol (GPI)-anchor biosynthesis - Trichosporon asahii var. asahii
KEGG pathway tasa00563
Organism: Trichosporon asahii var. asahii (Eukaryotes > Fungi > Basidiomycetes > Tremellomycetes)
Projected from a reference pathway through KEGG orthologs, so not all of it need apply to this organism.
Class: Metabolism > Glycan biosynthesis and metabolism

GPI-anchor biosynthesis, core oligosaccharide (module M00065, partly present)
1) 1-Phosphatidyl-D-myo-inositol => (GlcNAc)1 (Ino-P)1. UDP-N-acetyl-D-glucosamine + 1-Phosphatidyl-D-myo-inositol <=> UDP + G00143 (R05916, EC 2.4.1.198). Catalysed by phosphatidylinositol N-acetylglucosaminyltransferase subunit A: A1Q1_02044; phosphatidylinositol N-acetylglucosaminyltransferase subunit C: A1Q1_04281; phosphatidylinositol N-acetylglucosaminyltransferase subunit Q: A1Q1_00892.
2) (GlcNAc)1 (Ino-P)1 => (GlcN)1 (Ino-P)1. G00143 + H2O <=> G00144 + Acetate (R05917, EC 3.5.1.89). Catalysed by N-acetylglucosaminylphosphatidylinositol deacetylase: A1Q1_02348.
3) (GlcN)1 (Ino-P)1 => (GlcN)1 (Ino(acyl)-P)1. G00144 + Palmitoyl-CoA <=> G00145 + CoA (R05918, EC 2.3.-.-). Catalysed by glucosaminylphosphatidylinositol acyltransferase: A1Q1_08100.
4) (GlcN)1 (Ino(acyl)-P)1 => (GlcN)1 (Ino(acyl)-P)1 (Man)1. Reaction R05919. No gene is listed for this step.
5) (GlcN)1 (Ino(acyl)-P)1 (Man)1 <=> (GlcN)1 (Ino(acyl)-P)1 (Man)2. G00146 + Dolichyl phosphate D-mannose <=> G13128 + Dolichyl phosphate (R12350, EC 2.4.1.-). Catalysed by GPI mannosyltransferase 2: A1Q1_07912.
6) (GlcN)1 (Ino(acyl)-P)1 (Man)2 <=> (GlcN)1 (Ino(acyl)-P)1 (Man)2 (EtN)1 (P)1. Reaction R12351. No gene is listed for this step.
7) (GlcN)1 (Ino(acyl)-P)1 (Man)2 (EtN)1 (P)1 => (GlcN)1 (Ino(acyl)-P)1 (Man)3 (EtN)1 (P)1. Dolichyl phosphate D-mannose + G00148 <=> Dolichyl phosphate + G00149 (R05922, EC 2.4.1.-). Catalysed by GPI mannosyltransferase 3: A1Q1_06714.
8) (GlcN)1 (Ino(acyl)-P)1 (Man)3 (EtN)1 (P)1 => (GlcN)1 (Ino(acyl)-P)1 (Man)3 (EtN)2 (P)2. Phosphatidylethanolamine + G00149 <=> 1,2-Diacyl-sn-glycerol + G13044 (R08107, EC 2.7.-.-). Catalysed by GPI ethanolamine phosphate transferase 2/3 subunit F: A1Q1_04537; GPI ethanolamine phosphate transferase 3 subunit O: A1Q1_03855.
9) (GlcN)1 (Ino(acyl)-P)1 (Man)3 (EtN)2 (P)2 => (GlcN)1 (Ino(acyl)-P)1 (Man)3 (EtN)3 (P)3. Phosphatidylethanolamine + G13044 <=> 1,2-Diacyl-sn-glycerol + G13152 (R12702, EC 2.7.-.-). Catalysed by GPI ethanolamine phosphate transferase 2/3 subunit F: A1Q1_04537.

GPI-anchor remodeling (module M00983, partly present)
1) C22970 => C22971. C22970 + H2O <=> C22971 + Hexadecanoic acid (R13398, EC 3.-.-.-). Catalysed by GPI inositol-deacylase: A1Q1_04459.
2) C22971 => C22963. C22971 + H2O <=> C22963 + Ethanolamine phosphate (R13399, EC 3.1.-.-). Catalysed by ethanolamine phosphate phosphodiesterase: A1Q1_00688.
3) C22963 => C22964. C22963 + H2O <=> C22964 + Unsaturated fatty acid (R13394, EC 3.1.1.-). Catalysed by post-GPI attachment to proteins factor 3: A1Q1_02877.
4) C22964 => C22965. Reaction R13396. No gene is listed for this step.

Further reactions
- (GlcN)1 (Ino(acyl)-P)1 (Man)4 (EtN)1 (P)1 + Phosphatidylethanolamine => (GlcN)1 (Ino(acyl)-P)1 (Man)4 (EtN)2 (P)2. Phosphatidylethanolamine + G00140 <=> 1,2-Diacyl-sn-glycerol + G00141 (R05923, EC 2.7.-.-). Catalysed by GPI ethanolamine phosphate transferase 2/3 subunit F: A1Q1_04537; GPI ethanolamine phosphate transferase 3 subunit O: A1Q1_03855.
- (GlcN)1 (Ino(acyl)-P)1 (Man)4 (EtN)2 (P)2 + Phosphatidylethanolamine => (GlcN)1 (Ino(acyl)-P)1 (Man)4 (EtN)3 (P)3. Phosphatidylethanolamine + G00141 <=> 1,2-Diacyl-sn-glycerol + G00151 (R05924, EC 2.7.-.-). Catalysed by GPI ethanolamine phosphate transferase 2/3 subunit F: A1Q1_04537.
- C22972 => Hexadecanoic acid + C22966. C22972 + H2O <=> C22966 + Hexadecanoic acid (R12687, EC 3.-.-.-). Catalysed by GPI inositol-deacylase: A1Q1_04459.
- C22966 => C22967. C22966 + H2O <=> C22967 + Unsaturated fatty acid (R13395, EC 3.1.1.-). Catalysed by post-GPI attachment to proteins factor 3: A1Q1_02877.
- Cerotoyl-CoA + C22967 => C22968. C22967 + Cerotoyl-CoA <=> C22968 + CoA (R13397). Catalysed by membrane-bound O-acyltransferase GUP1_2: A1Q1_07128.

Other genes on the map
- A1Q1_07327: GPI-anchor transamidase [K05289]
- A1Q1_04473: GPI-anchor transamidase [K05290]
- A1Q1_01824: hypothetical protein [K05291]
- A1Q1_06851: hypothetical protein [K05292]
- A1Q1_08271: hypothetical protein [K27881]
